Glutamine biosynthesis in Protaetiibacter intestinalis 2DFWR-13

Genome GCF_003627075.1 (Actinomycetota); 6 of 6 orthologous groups present.

- GdhA, Glutamate dehydrogenase (COG0334; EC 1.4.1.2;EC 1.4.1.4): D7I47_RS12445 (WP_120763350.1, 447 aa)
- GlnA, Glutamine synthetase (COG0174; EC 6.3.1.2): D7I47_RS02015 (WP_120761491.1, 454 aa), D7I47_RS12455 (WP_120763352.1, 445 aa), D7I47_RS12485 (WP_120763357.1, 478 aa)
- GltB1, Glutamate synthase domain 1 (COG0067; EC 1.4.1.13): D7I47_RS12995 (WP_120763451.1, 1534 aa)
- GltB2, Glutamate synthase domain 2 (COG0069; EC 1.4.1.13): D7I47_RS04030 (WP_120761858.1, 373 aa), D7I47_RS12995 (WP_120763451.1, 1534 aa)
- GltB3, Glutamate synthase domain 3 (COG0070; EC 1.4.1.13): D7I47_RS12995 (WP_120763451.1, 1534 aa)
- GltD, NADPH-dependent glutamate synthase small chain (COG0493; EC 1.4.1.13): D7I47_RS07465 (WP_120762453.1, 448 aa), D7I47_RS12990 (WP_120763450.1, 485 aa)
